Proteasomal Pup-dependent pathway in Phytohabitans suffuscus

Class: Protein degradation. Proteins placed by automatic annotation (unreviewed entries).

Other members. Genes: prcA (Psuf_087400, A0A6F8YZ58), pup (Psuf_087420, A0A6F8YZB8), pafA (Psuf_087310, A0A6F8YZQ6), prcB (Psuf_087410, A0A6F8YZR6)
